Organism: Saccharopolyspora rectivirgula. Proteins placed by automatic annotation (unreviewed entries).

Sub-pathway: 1,4-dihydroxy-2-naphthoate from chorismate
Step 2 of 7: 2-succinyl-5-enolpyruvyl-6-hydroxy-3-cyclohexene-1-carboxylic-acid synthase (EC 2.2.1.9). Genes: menD (GU90_05770, A0A073B147)
  isochorismate + 2-oxoglutarate + H(+) = 5-enolpyruvoyl-6-hydroxy-2-succinyl-cyclohex-3-ene-1-carboxylate + CO2 [RHEA:25593]
Step 4 of 7: o-succinylbenzoate synthase (EC 4.2.1.113). Genes: menC (GU90_03015, A0A073B074)
  (1R,6R)-6-hydroxy-2-succinyl-cyclohexa-2,4-diene-1-carboxylate = 2-succinylbenzoate + H2O [RHEA:10196]
Step 6 of 7: 1,4-dihydroxy-2-naphthoyl-CoA synthase (EC 4.1.3.36). Genes: menB (GU90_06600, A0A073AYN0), menB (GU90_05775, A0A073B1Y4)
  2-succinylbenzoyl-CoA + H(+) = 1,4-dihydroxy-2-naphthoyl-CoA + H2O [RHEA:26562]

Pathway: 1,4-dihydroxy-2-naphthoate biosynthesis (quinol/quinone metabolism) in Saccharopolyspora rectivirgula.
